Cytoskeleton organisation > microfilament network > myosin microfilament-based motor protein activities > myosin adaptor protein (MadB)
Arabidopsis thaliana, MapMan bin assignment (MapMan store resource 532)

Identifier: 20.2.4.5
Parent bin: Cytoskeleton organisation > microfilament network > myosin microfilament-based motor protein activities

Genes assigned to this bin (4):
- Phox3 (Octicosapeptide/Phox/Bem1p (PB1) domain-containing protein / tetratricopeptide repeat (TPR)-containing protein)
- Phox1 (Octicosapeptide/Phox/Bem1p (PB1) domain-containing protein / tetratricopeptide repeat (TPR)-containing protein)
- Phox2 (Octicosapeptide/Phox/Bem1p (PB1) domain-containing protein / tetratricopeptide repeat (TPR)-containing protein)
- Phox4 (Octicosapeptide/Phox/Bem1p (PB1) domain-containing protein / tetratricopeptide repeat (TPR)-containing protein)
